Lipoprotein biosynthesis (N-acyl transfer) in Desulfatibacillum alkenivorans DSM 16219

Class: Protein modification. Proteins placed by automatic annotation (unreviewed entries).

Member: apolipoprotein N-acyltransferase (EC 2.3.1.269). Genes: lnt (SAMN02745216_00102, A0A1M6BY68), lnt (SAMN02745216_01630, A0A1M6J5F3)
  N-terminal S-1,2-diacyl-sn-glyceryl-L-cysteinyl-[lipoprotein] + a glycerophospholipid = N-acyl-S-1,2-diacyl-sn-glyceryl-L-cysteinyl-[lipoprotein] + a 2-acyl-sn-glycero-3-phospholipid + H(+) [RHEA:48228]
